Coxiella burnetii RSA439
========================

Carbohydrate-active enzymes of this genome, by CAZy family (locus or protein name [GenBank protein]).
Taxonomy ID: 777
Lineage: cellular organisms; Bacteria; Pseudomonadati; Pseudomonadota; Gammaproteobacteria; Legionellales; Coxiellaceae; Coxiella
Glycoside Hydrolases (GH) in 21 proteins; GlycosylTransferases (GT) in 20 proteins; Carbohydrate Esterases (CE) in 1 proteins; Carbohydrate-Binding Modules (CBM) in 4 proteins

GH3 (1): BMW92_05385 [ARK27357.1]
GH18 (2): BMW92_05620 [ARK27396.1]; BMW92_10235 [ARK28220.1]
GH23+CBM50 (1): BMW92_05530 [ARK27381.1]
GH23+CBM50+CBM50+CBM50 (2): BMW92_01590 [ARK28279.1]; FDP44_01645 [QCP55436.1]
GH24 (1): BMW92_05135 [ARK27322.1]
GH37 (2): BMW92_06755 [ARK28317.1]; FDP44_06955 (TreF) [QCP57106.1]
GH65 (2): FDP44_04905 (fragment) [QCP56008.1]; FDP44_04900 [QCP56007.1]
GH102 (2): BMW92_05555 [ARK27385.1]; FDP44_05720 [QCP56146.1]
GH103 (2): BMW92_04590 [ARK27228.1]; BMW92_02765 [ARK26903.1]
GHnc (6): BMW92_10335 [ARK28238.1]; FDP44_08665 [QCP56669.1]; BMW92_02495 [ARK26854.1]; FDP44_02565 (MltG) [QCP55600.1]; BMW92_04915 [ARK27285.1]; FDP44_05070 [QCP56040.1]
GT2 (3): BMW92_05270 [ARK27339.1]; BMW92_02910 [ARK26929.1]; BMW92_08285 [ARK27865.1]
GT4 (4): BMW92_04145 [ARK27148.1]; BMW92_04155 [ARK27150.1]; BMW92_04140 [ARK27147.1]; BMW92_04165 [ARK27152.1]
GT9 (2): BMW92_10035 [ARK28185.1]; BMW92_08305 [ARK27869.1]
GT19 (1): BMW92_03115 [ARK26968.1]
GT28 (1): BMW92_00685 [ARK26551.1]
GT30 (2): BMW92_00320 [ARK28266.1]; FDP44_00320 [QCP55216.1]
GT51 (1): BMW92_09455 [ARK28078.1]
GT119 (4): BMW92_00670 [ARK26548.1]; FDP44_00680 (FtsW) [QCP55279.1]; FDP44_02855 (RodA) [QCP55653.1]; BMW92_02770 [ARK26904.1]
GT121 (2): BMW92_08295 [ARK27867.1]; FDP44_08530 [QCP56643.1]
CE11 (1): BMW92_00720 [ARK26558.1]
CBM50 (1): BMW92_08350 [ARK27877.1]